# Cell cycle organisation > cytokinesis > phragmoplast microtubule organization

Organism: Gossypium hirsutum
Source: MapMan bin assignment (PLAZA 5.0)

Cell cycle organisation > cytokinesis > phragmoplast microtubule organization > microtubule plus-end-tracking protein (EB1) (4):
Gohir.A02G155100, Gohir.A03G065600, Gohir.D03G025600, Gohir.D03G092100

Cell cycle organisation > cytokinesis > phragmoplast microtubule organization > Kinesin-12-regulating protein kinase (TIO) (2):
- Gohir.A05G409100
- Gohir.D04G006300

Cell cycle organisation > cytokinesis > phragmoplast microtubule organization > protein kinase (RUK) (4):
Gohir.A02G045700 Gohir.A10G101825 Gohir.D02G051700 Gohir.D10G165800

Cell cycle organisation > cytokinesis > phragmoplast microtubule organization > microtubule-based motor protein (Kinesin-10) (4):
Gohir.A02G040800, Gohir.D02G046400, Gohir.D10G157500, Gohir.A10G109600

Cell cycle organisation > cytokinesis > phragmoplast microtubule organization > microtubule-associated protein (MAP65-3) (6):
- Gohir.A07G039300
- Gohir.A09G044000
- Gohir.A09G178400
- Gohir.D07G043500
- Gohir.D09G045300
- Gohir.D09G174000

Cell cycle organisation > cytokinesis > phragmoplast microtubule organization > microtubule-associated protein (MAP65-2) (5):
Gohir.A04G011800, Gohir.A13G136400, Gohir.D01G071100, Gohir.D05G374800, Gohir.D13G140800

Cell cycle organisation > cytokinesis > phragmoplast microtubule organization > phragmoplast integrity regulator (Kinesin-12) (6):
Gohir.A03G190800, Gohir.A05G077400, Gohir.A09G067100, Gohir.D02G211800, Gohir.D05G080200, Gohir.D09G066700

Identifier: 13.4.3
Parent bin: Cell cycle organisation > cytokinesis
Child terms with annotated genes: Cell cycle organisation > cytokinesis > phragmoplast microtubule organization > microtubule plus-end-tracking protein (EB1) (4); Cell cycle organisation > cytokinesis > phragmoplast microtubule organization > Kinesin-12-regulating protein kinase (TIO) (2); Cell cycle organisation > cytokinesis > phragmoplast microtubule organization > protein kinase (RUK) (4); Cell cycle organisation > cytokinesis > phragmoplast microtubule organization > microtubule-based motor protein (Kinesin-10) (4); Cell cycle organisation > cytokinesis > phragmoplast microtubule organization > microtubule-associated protein (MAP65-3) (6); Cell cycle organisation > cytokinesis > phragmoplast microtubule organization > microtubule-associated protein (MAP65-2) (5); Cell cycle organisation > cytokinesis > phragmoplast microtubule organization > phragmoplast integrity regulator (Kinesin-12) (6)
